Pyridoxal 5'-phosphate salvage in Sphingomonas gei

Class: Cofactor metabolism. Proteins placed by automatic annotation (unreviewed entries).

Sub-pathway: pyridoxal 5'-phosphate from pyridoxine 5'-phosphate
Step 1 of 1: pyridoxal 5'-phosphate synthase (EC 1.4.3.5). Genes: pdxH (E5A73_04920, A0A4S1XGK8)
  pyridoxine 5'-phosphate + O2 = pyridoxal 5'-phosphate + H2O2 [RHEA:15149]
  pyridoxamine 5'-phosphate + O2 + H2O = pyridoxal 5'-phosphate + H2O2 + NH4(+) [RHEA:15817]
